Antiquaquibacter oligotrophicus SG_E_30_P1

Carbohydrate-active enzymes of this genome, by CAZy family (locus or protein name [GenBank protein]).
Taxonomy ID: 2880260
Lineage: cellular organisms; Bacteria; Bacillati; Actinomycetota; Actinomycetes; Micrococcales; Microbacteriaceae; Antiquaquibacter
Glycoside Hydrolases (GH) in 31 proteins; GlycosylTransferases (GT) in 49 proteins; Carbohydrate Esterases (CE) in 2 proteins; Carbohydrate-Binding Modules (CBM) in 25 proteins

GH1 (3): LH407_08185 [UDF12147.1]; LH407_03495 [UDF13932.1]; LH407_12485 [UDF12963.1]
GH3 (2): LH407_08355 [UDF14698.1]; LH407_07820 [UDF12077.1]
GH10+CBM22 (1): LH407_08290 [UDF12164.1]
GH13 (6): LH407_11950 [UDF12859.1]; LH407_12275 [UDF14720.1]; LH407_00575 (TreS) [UDF13393.1]; LH407_11945 [UDF12858.1]; LH407_08560 (TreY) [UDF12217.1]; LH407_09215 [UDF12341.1]
GH15 (1): LH407_00325 [UDF13349.1]
GH18+CBM5+CBM5 (1): LH407_03885 [UDF14007.1]
GH43 (1): LH407_13205 [UDF13100.1]
GH43+CBM22+CBM91 (1): LH407_08315 [UDF12169.1]
GH51 (1): LH407_08360 [UDF12177.1]
GH63 (1): LH407_06080 [UDF14426.1]
GH92 (1): LH407_09990 (fragment) [UDF12483.1]
GH95 (1): LH407_07380 [UDF11993.1]
GH141 (1): LH407_09185 [UDF12335.1]
GH141+CBM108 (1): LH407_07450 [UDF12007.1]
GH193 (1): LH407_05725 [UDF14360.1]
GHnc (1): LH407_09165 [UDF12332.1]
GT1 (3): LH407_08735 [UDF12249.1]; LH407_04080 [UDF14046.1]; LH407_09380 [UDF12371.1]
GT2 (17): LH407_10605 [UDF12600.1]; LH407_09480 [UDF12390.1]; LH407_07705 [UDF12054.1]; LH407_10535 [UDF12586.1]; LH407_10555 [UDF12590.1]; LH407_12665 [UDF12999.1]; LH407_03880 [UDF14006.1]; LH407_10675 [UDF14714.1]; LH407_13305 [UDF13120.1]; LH407_03770 [UDF13984.1]; LH407_01965 [UDF13642.1]; LH407_03990 [UDF14028.1]; LH407_02895 [UDF13819.1]; LH407_09800 [UDF12449.1]; LH407_06385 [UDF14485.1]; LH407_04505 [UDF14124.1]; LH407_10680 [UDF12614.1]
GT2+GTnc (1): LH407_10600 [UDF12599.1]
GT4 (14): LH407_00550 (GlgA) [UDF13390.1]; LH407_10530 [UDF12585.1]; LH407_09830 [UDF12454.1]; LH407_13695 [UDF13194.1]; LH407_04005 [UDF14031.1]; LH407_10745 [UDF12627.1]; LH407_04085 [UDF14047.1]; LH407_10720 [UDF12622.1]; LH407_00585 [UDF13395.1]; LH407_09985 [UDF12482.1]; LH407_09840 [UDF12456.1]; LH407_10765 [UDF12631.1]; LH407_10360 [UDF12553.1]; LH407_10685 [UDF12615.1]
GT20 (1): LH407_11135 [UDF12704.1]
GT28 (1): LH407_00975 (MurG) [UDF13464.1]
GT35 (1): LH407_12280 (GlgP) [UDF12922.1]
GT39 (1): LH407_03855 [UDF14001.1]
GT51 (2): LH407_09960 [UDF12477.1]; LH407_07600 [UDF12034.1]
GT119 (2): LH407_00980 (FtsW) [UDF14742.1]; LH407_07535 [UDF12024.1]
GTnc (5): LH407_02885 [UDF13817.1]; LH407_09825 [UDF12453.1]; LH407_08530 [UDF12211.1]; LH407_10775 [UDF12633.1]; LH407_10825 [UDF12643.1]
CE7 (1): LH407_10865 [UDF12651.1]
CE9 (1): LH407_05075 (NagA) [UDF14236.1]
CBM6 (1): LH407_09665 [UDF12425.1]
CBM6+CBM91 (1): LH407_09655 [UDF12423.1]
CBM6+CBM91+CBM91 (1): LH407_09660 [UDF12424.1]
CBM6+CBMnc+CBMnc (1): LH407_07445 [UDF12006.1]
CBM6+CBMnc+CBMnc+CBM6+CBMnc (1): LH407_09695 [UDF12431.1]
CBM22+GH43+CBM6 (1): LH407_08310 [UDF12168.1]
CBM35 (1): LH407_05585 [UDF14334.1]
CBM35+CBM35+CBM35+CBM35 (2): LH407_09200 [UDF12338.1]; LH407_05000 [UDF14221.1]
CBM48+GH13 (4): LH407_12305 (GlgX) [UDF12927.1]; LH407_08565 (TreZ) [UDF12218.1]; LH407_12270 (GlgB) [UDF12921.1]; LH407_08555 (GlgX) [UDF12216.1]
CBM50+CBM50+CBM50+GH184 (1): LH407_01040 [UDF13476.1]
CBMnc+GH39 (1): LH407_06075 [UDF14425.1]